Glycolysis in Sterrhoptilus dennistouni

Class: Carbohydrate degradation. Proteins placed by automatic annotation (unreviewed entries).

Sub-pathway: D-glyceraldehyde 3-phosphate and glycerone phosphate from D-glucose
Step 1 of 4: hexokinase (EC 2.7.1.1); glucokinase (EC 2.7.1.2). Genes: Hk1 (STEDEN_R07745, A0A7K9RMP3), Hk2 (STEDEN_R10896, A0A7K9RRZ6)
  D-glucose + ATP = D-glucose 6-phosphate + ADP + H(+) [RHEA:17825]
  a D-hexose + ATP = a D-hexose 6-phosphate + ADP + H(+) [RHEA:22740]
  D-fructose + ATP = D-fructose 6-phosphate + ADP + H(+) [RHEA:16125]
Step 1 of 4: hexokinase (EC 2.7.1.1); glucokinase (EC 2.7.1.2); mannokinase (EC 2.7.1.7). Genes: Gck (STEDEN_R10804, A0A7K9S3C1)
  D-glucose + ATP = D-glucose 6-phosphate + ADP + H(+) [RHEA:17825]
  a D-hexose + ATP = a D-hexose 6-phosphate + ADP + H(+) [RHEA:22740]
  D-fructose + ATP = D-fructose 6-phosphate + ADP + H(+) [RHEA:16125]
  D-mannose + ATP = D-mannose 6-phosphate + ADP + H(+) [RHEA:11028]
Step 2 of 4: glucose-6-phosphate isomerase (EC 5.3.1.9). Genes: Gpi (STEDEN_R09924, A0A7K9SAX1)
  alpha-D-glucose 6-phosphate = beta-D-fructose 6-phosphate [RHEA:11816]
Step 3 of 4: 6-phosphofructokinase (EC 2.7.1.11). Genes: Pfkp (STEDEN_R12249, A0A7K9RKD2), Pfkl (STEDEN_R06047, A0A7K9RNX9), Pfkm_0 (STEDEN_R02464, A0A7K9S9Z6), Pfkm_1 (STEDEN_R02465, A0A7K9SBE3)
  beta-D-fructose 6-phosphate + ATP = beta-D-fructose 1,6-bisphosphate + ADP + H(+) [RHEA:16109]
Step 4 of 4: fructose-bisphosphate aldolase (EC 4.1.2.13). Genes: Aldob (STEDEN_R12635, A0A7K9RX50), Aldoc_1 (STEDEN_R06204, A0A7K9SCC9)
  beta-D-fructose 1,6-bisphosphate = D-glyceraldehyde 3-phosphate + dihydroxyacetone phosphate [RHEA:14729]

Sub-pathway: D-glyceraldehyde 3-phosphate from glycerone phosphate
Step 1 of 1: triose-phosphate isomerase (EC 5.3.1.1); methylglyoxal synthase (EC 4.2.3.3). Genes: Tpi1 (STEDEN_R00042, A0A7K9RTY5)
  D-glyceraldehyde 3-phosphate = dihydroxyacetone phosphate [RHEA:18585]
  dihydroxyacetone phosphate = methylglyoxal + phosphate [RHEA:17937]

Sub-pathway: pyruvate from D-glyceraldehyde 3-phosphate
Step 1 of 5: glyceraldehyde-3-phosphate dehydrogenase (phosphorylating) (EC 1.2.1.12); glyceraldehyde-3-phosphate dehydrogenase (NAD(P)(+)) (phosphorylating) (EC 1.2.1.59). Genes: Gapdh (STEDEN_R00060, A0A7K9RSD2)
  D-glyceraldehyde 3-phosphate + phosphate + NAD(+) = (2R)-3-phospho-glyceroyl phosphate + NADH + H(+) [RHEA:10300]
  S-nitroso-L-cysteinyl-[GAPDH] + L-cysteinyl-[protein] = L-cysteinyl-[GAPDH] + S-nitroso-L-cysteinyl-[protein] [RHEA:66684]
Step 2 of 5: phosphoglycerate kinase (EC 2.7.2.3). Genes: Pgk (STEDEN_R03653, A0A7K9RHL8)
  (2R)-3-phosphoglycerate + ATP = (2R)-3-phospho-glyceroyl phosphate + ADP [RHEA:14801]
Step 4 of 5: phosphopyruvate hydratase (EC 4.2.1.11). Genes: Eno1 (STEDEN_R07026, A0A7K9RSS3), Eno4 (STEDEN_R01538, A0A7K9SCR5)
  (2R)-2-phosphoglycerate = phosphoenolpyruvate + H2O [RHEA:10164]
Step 5 of 5: pyruvate kinase (EC 2.7.1.40). Genes: Pkm (STEDEN_R01668, A0A7K9RG32)
  pyruvate + ATP = phosphoenolpyruvate + ADP + H(+) [RHEA:18157]

Not placed at a step:
Other members. Genes: Eno2 (STEDEN_R00043, A0A7K9RSI1), Aldoc_0 (STEDEN_R15505, A0A7K9RYL8)
